One subsystem of EMBL GEMs Allofustis seminis DSM 15817, a genome-scale metabolic model of Allofustis seminis DSM 15817: 9 reactions and 1 gene.
The model file names no subsystems; reactions are grouped by the subsystem or pathway that their identifiers have in BiGG, VMH, KEGG or MetaCyc, so a group may be only a fragment of its pathway.

reaction | equation | compartment | EC | gene rule | PMID
Acetyl-CoA C-acyltransferase (decanoyl-CoA) (r) | 3-Oxododecanoyl-CoA + CoA -> Acetyl-CoA + Decanoyl-CoA (n-C10:0CoA) | cytosol | 2.3.1.9 | WP_018659029.1 | -
Acetyl-CoA C-acetyltransferase | 2 Acetyl-CoA <-> Acetoacetyl-CoA + CoA | cytosol | 2.3.1.9 | WP_018659029.1 | -
Acetyl-CoA C-acyltransferase (butanoyl-CoA) (r) | Acetyl-CoA + Butanoyl-CoA <-> 3-Oxohexanoyl-CoA + CoA | cytosol | 2.3.1.9 | WP_018659029.1 | -
Acetyl-CoA C-acyltransferase (hexanoyl-CoA) (r) | Acetyl-CoA + Hexanoyl-CoA (n-C6:0CoA) <-> 3-Oxooctanoyl-CoA + CoA | cytosol | 2.3.1.9 | WP_018659029.1 | -
Acetyl-CoA C-acyltransferase (octanoyl-CoA) (r) | Acetyl-CoA + Octanoyl-CoA (n-C8:0CoA) <-> 3-Oxodecanoyl-CoA + CoA | cytosol | 2.3.1.9 | WP_018659029.1 | -
Acetyl-CoA C-acyltransferase (dodecanoyl-CoA) (r) | Acetyl-CoA + Dodecanoyl-CoA (n-C12:0CoA) <-> 3-Oxotetradecanoyl-CoA + CoA | cytosol | 2.3.1.9 | WP_018659029.1 | -
Acetyl-CoA C-acyltransferase (tetradecanoyl-CoA) (r) | Acetyl-CoA + Tetradecanoyl-CoA (n-C14:0CoA) <-> 3-Oxohexadecanoyl-CoA + CoA | cytosol | 2.3.1.9 | WP_018659029.1 | -
Acetyl-CoA acyltransferase (hexadecanoyl-CoA), (r) | 3-Oxooctadecanoyl-CoA + CoA <-> Acetyl-CoA + Palmitoyl-CoA (n-C16:0CoA) | cytosol | - | WP_018659029.1 | -
Acyl-CoA dehydrogenase (decanoyl-CoA) | Decanoyl-CoA (n-C10:0CoA) + FAD <-> Trans-Dec-2-enoyl-CoA + FADH2 | cytosol | 1.3.99.3 | - | -

Subsystem: Membrane Lipid Metabolism